MapMan bin: Photosynthesis > photophosphorylation > chlororespiration > NADH dehydrogenase-like (NDH) complex > membrane subcomplex M
Species: Lolium perenne
Database: MapMan bin assignment (PLAZA 5.0)
Identifier: 1.1.8.1.1
Parent bin: Photosynthesis > photophosphorylation > chlororespiration > NADH dehydrogenase-like (NDH) complex
Child terms with annotated genes: Photosynthesis > photophosphorylation > chlororespiration > NADH dehydrogenase-like (NDH) complex > membrane subcomplex M > component NdhB (5); Photosynthesis > photophosphorylation > chlororespiration > NADH dehydrogenase-like (NDH) complex > membrane subcomplex M > component NdhC (1); Photosynthesis > photophosphorylation > chlororespiration > NADH dehydrogenase-like (NDH) complex > membrane subcomplex M > component NdhD (2); Photosynthesis > photophosphorylation > chlororespiration > NADH dehydrogenase-like (NDH) complex > membrane subcomplex M > component NdhE (6); Photosynthesis > photophosphorylation > chlororespiration > NADH dehydrogenase-like (NDH) complex > membrane subcomplex M > component NdhF (1); Photosynthesis > photophosphorylation > chlororespiration > NADH dehydrogenase-like (NDH) complex > membrane subcomplex M > component NdhG (7)

Photosynthesis > photophosphorylation > chlororespiration > NADH dehydrogenase-like (NDH) complex > membrane subcomplex M > component NdhB (5):
V3.Lp_chr3_0G28, V3.Lp_chr7_0.1G1190, V3.Lp_chr7_0.1G1230, V3.Lp_scaffold_5331G36, V3.Lp_scaffold_891G44

Photosynthesis > photophosphorylation > chlororespiration > NADH dehydrogenase-like (NDH) complex > membrane subcomplex M > component NdhC (1):
V3.Lp_chr5_0G3268

Photosynthesis > photophosphorylation > chlororespiration > NADH dehydrogenase-like (NDH) complex > membrane subcomplex M > component NdhD (2):
V3.Lp_scaffold_4559G18 V3.Lp_scaffold_891G6

Photosynthesis > photophosphorylation > chlororespiration > NADH dehydrogenase-like (NDH) complex > membrane subcomplex M > component NdhE (6):
- V3.Lp_chr7_0.1G1218
- V3.Lp_chr7_0.1G1238
- V3.Lp_scaffold_4559G16
- V3.Lp_scaffold_4807G12
- V3.Lp_scaffold_5331G2
- V3.Lp_scaffold_891G8

Photosynthesis > photophosphorylation > chlororespiration > NADH dehydrogenase-like (NDH) complex > membrane subcomplex M > component NdhF (1):
- V3.Lp_chr7_0.1G8386

Photosynthesis > photophosphorylation > chlororespiration > NADH dehydrogenase-like (NDH) complex > membrane subcomplex M > component NdhG (7):
V3.Lp_chr7_0.1G1216 V3.Lp_scaffold_4559G14 V3.Lp_scaffold_891G10 V3.Lp_scaffold_5331G4 V3.Lp_chr3_0G9204 V3.Lp_scaffold_4807G10 V3.Lp_chr7_0.1G1240
